D-Amino acid metabolism - Sphingomonas rhizophila
KEGG pathway srhi00470
Organism: Sphingomonas rhizophila (Prokaryotes > Bacteria > Alphaproteobacteria > Sphingomonas)
Projected from a reference pathway through KEGG orthologs, so not all of it need apply to this organism.
Class: Metabolism > Metabolism of other amino acids

Reactions
* 2,5-Dioxopentanoate => 2-Oxoglutarate. 2,5-Dioxopentanoate + NADP+ + H2O <=> 2-Oxoglutarate + NADPH + H+ (R00264, EC 1.2.1.26). Catalysed by 2,5-dioxopentanoate dehydrogenase: H9L12_00230.
* D-Alanine => D-Alanyl-D-alanine. ATP + 2 D-Alanine <=> ADP + Orthophosphate + D-Alanyl-D-alanine (R01150, EC 6.3.2.4). Catalysed by D-alanine-D-alanine ligase: H9L12_08925.
* L-Aspartate <=> D-Aspartate (R00491, EC 5.1.1.13). Catalysed by aspartate racemase: H9L12_03815.
* D-Glutamate => UDP-N-acetylmuramoyl-L-alanyl-D-glutamate. ATP + UDP-N-acetylmuramoyl-L-alanine + D-Glutamate <=> ADP + Orthophosphate + UDP-N-acetylmuramoyl-L-alanyl-D-glutamate (R02783, EC 6.3.2.9). Catalysed by UDP-N-acetylmuramoylalanine--D-glutamate ligase: murD (H9L12_08950).
* L-Glutamate <=> D-Glutamate (R00260, EC 5.1.1.3). Catalysed by glutamate racemase: H9L12_06190.
* LL-2,6-Diaminoheptanedioate <=> meso-2,6-Diaminoheptanedioate (R02735, EC 5.1.1.7). Catalysed by diaminopimelate epimerase: H9L12_05225.
* meso-2,6-Diaminoheptanedioate => L-Lysine. meso-2,6-Diaminoheptanedioate <=> L-Lysine + CO2 (R00451, EC 4.1.1.20). Catalysed by diaminopimelate decarboxylase: H9L12_05665.

Compounds on the reference map, across all species
Pyruvate; L-Glutamate; 2-Oxoglutarate; Oxaloacetate; Glycine; L-Alanine; L-Lysine; L-Aspartate; L-Arginine; L-Glutamine; L-Serine; L-Methionine; L-Ornithine; L-Phenylalanine; Acetaldehyde; L-Cysteine; D-Alanine; Putrescine; L-Histidine; L-Proline; Phenylpyruvate; L-Threonine; D-Glutamate; D-Aspartate; 5-Aminopentanoate; 2,5-Dioxopentanoate; D-Ornithine; N-Acetyl-L-glutamate; LL-2,6-Diaminoheptanedioate; meso-2,6-Diaminoheptanedioate; UDP-N-acetylmuramoyl-L-alanyl-D-glutamate; D-Lysine; D-Serine; D-Proline; D-Arginine; D-Cysteine; D-Glutamine; D-Threonine; D-Methionine; D-Alanyl-D-alanine; 5-Amino-2-oxopentanoic acid; Hydroxyproline; 4-Methylthio-2-oxobutanoic acid; Bacitracin; Cadaverine; D-Lombricine; 5-Oxo-D-proline; D-Phenylalanine; N-Phospho-D-lombricine; 6-Amino-2-oxohexanoate; 2-Amino-4-oxopentanoic acid; cis-4-Hydroxy-D-proline; 1-Pyrroline-2-carboxylate; 5-Guanidino-2-oxopentanoate; 5-D-Glutamyl-D-glutamyl-peptide; (2R,4S)-2,4-Diaminopentanoate; O-D-Alanyl-poly(ribitol phosphate); 1-Pyrroline-4-hydroxy-2-carboxylate; D-Alanyl-alanyl-poly(glycerolphosphate); (2R,5S)-2,5-Diaminohexanoate; N-Acetyl-D-phenylalanine; 2-Amino-5-oxohexanoate; Linatine; 2-Oxo-4-hydroxy-5-aminovalerate; Pyrrole-2-carboxylate; D-Histidine; Staphylopine; (2S)-2-Amino-4-{[(1R)-1-carboxy-2-(1H-imidazol-4-yl)ethyl]amino}butanoate; N-Acetyl-D-glutamate

Related pathways
* Glycolysis / Gluconeogenesis; Citrate cycle (TCA cycle); Alanine, aspartate and glutamate metabolism; Glycine, serine and threonine metabolism; Cysteine and methionine metabolism; Lysine biosynthesis; Lysine degradation; Arginine and proline metabolism; Histidine metabolism; Phenylalanine metabolism; Peptidoglycan biosynthesis; Pyruvate metabolism
